One subsystem of EMBL GEMs Jannaschia seosinensis CECT 7799, a genome-scale metabolic model of Jannaschia seosinensis CECT 7799: 6 reactions and 4 genes.
The model file names no subsystems; reactions are grouped by the subsystem or pathway that their identifiers have in BiGG, VMH, KEGG or MetaCyc, so a group may be only a fragment of its pathway.

- L-Lysine + O2 -> CO2 + H+ + H2O + 5-Aminopentanamide in the cytosol. Lysine oxygenase (EC 1.13.12.2), no gene assigned.
- H2O + 5-Aminopentanamide -> 5-Aminopentanoate + Ammonia in the cytosol. APENTAMAH (EC 3.5.1.30), no gene assigned.
- 2-Oxoglutarate + 5-Aminopentanoate <-> L-Glutamate + 5-Oxopentanoate in the cytosol. 5-aminopentanoate:2-oxoglutarate aminotransferase (EC 2.6.1.48), no gene assigned.
- H2O + Nicotinamide adenine dinucleotide + 5-Oxopentanoate -> 2 H+ + Nicotinamide adenine dinucleotide - reduced + Glutarate in the cytosol. Glutarate-semialdehyde:NAD+ oxidoreductase (EC 1.2.1.20), encoded by WP_055662890.1 or WP_055663398.1.
- ATP + Coenzyme A + Glutarate -> ADP + Phosphate + Glutaryl-CoA in the cytosol. Glutaryl-CoA synthetase (EC 6.2.1.6), encoded by WP_055663112.1.
- Flavin adenine dinucleotide oxidized + H+ + Glutaryl-CoA -> Crotonoyl-CoA + CO2 + Flavin adenine dinucleotide reduced in the cytosol. Glutaryl-CoA dehydrogenase (citosol) (EC 1.3.99.7), encoded by WP_055664530.1.

Subsystem: Lysine metabolism